MapMan bin: Vesicle trafficking > post-Golgi trafficking > vesicle tethering > TRAPP-III-complex-specific components > component TRAPPC8/TRS85
Species: Dioscorea dumetorum
Database: MapMan bin assignment (PLAZA 5.0)
Identifier: 22.3.4.7.1
Parent bin: Vesicle trafficking > post-Golgi trafficking > vesicle tethering > TRAPP-III-complex-specific components

Genes assigned to this bin (1):
- DDU509G0183
